A KEGG organism pathway
Organism: Nocardioides okcheonensis (Prokaryotes > Bacteria > Actinomycetota > Nocardioides)
Derived from the reference map by orthology, which does not show that the pathway is active here.

Reaction sequence 1 (genes listed for only part of it):
1. Palmitoyl-CoA => trans-Hexadec-2-enoyl-CoA. Palmitoyl-CoA + FAD <=> trans-Hexadec-2-enoyl-CoA + FADH2 (R01279, EC 1.3.3.6, 1.3.8.7, 1.3.8.8). Catalysed by acyl-CoA oxidase: LN652_15635; acyl-CoA dehydrogenase: LN652_03625, LN652_12110, LN652_19695; long-chain-acyl-CoA dehydrogenase: LN652_17980.
2. trans-Hexadec-2-enoyl-CoA <=> (S)-3-Hydroxyhexadecanoyl-CoA. (S)-3-Hydroxyhexadecanoyl-CoA <=> trans-Hexadec-2-enoyl-CoA + H2O (R04738, EC 4.2.1.17). Catalysed by enoyl-CoA hydratase: LN652_19410, LN652_20340; 3-hydroxyacyl-CoA dehydrogenase / enoyl-CoA hydratase / 3-hydroxybutyryl-CoA epimerase: LN652_12155.
3. (S)-3-Hydroxyhexadecanoyl-CoA <=> 3-Oxopalmitoyl-CoA. (S)-3-Hydroxyhexadecanoyl-CoA + NAD+ <=> 3-Oxopalmitoyl-CoA + NADH + H+ (R04737, EC 1.1.1.35). Catalysed by 3-hydroxyacyl-CoA dehydrogenase / enoyl-CoA hydratase / 3-hydroxybutyryl-CoA epimerase: LN652_12155.
4. 3-Oxopalmitoyl-CoA <=> Tetradecanoyl-CoA + Acetyl-CoA. Tetradecanoyl-CoA + Acetyl-CoA <=> CoA + 3-Oxopalmitoyl-CoA (R03991, EC 2.3.1.16). Catalysed by acetyl-CoA acyltransferase: LN652_01605.
5. Tetradecanoyl-CoA => trans-Tetradec-2-enoyl-CoA. Tetradecanoyl-CoA + FAD <=> trans-Tetradec-2-enoyl-CoA + FADH2 (R03990, EC 1.3.3.6, 1.3.8.7, 1.3.8.8). Catalysed by acyl-CoA oxidase: LN652_15635; acyl-CoA dehydrogenase: LN652_03625, LN652_12110, LN652_19695; long-chain-acyl-CoA dehydrogenase: LN652_17980.
6. trans-Tetradec-2-enoyl-CoA <=> (S)-3-Hydroxytetradecanoyl-CoA. (S)-3-Hydroxytetradecanoyl-CoA <=> trans-Tetradec-2-enoyl-CoA + H2O (R04740, EC 4.2.1.17). Catalysed by enoyl-CoA hydratase: LN652_19410, LN652_20340; 3-hydroxyacyl-CoA dehydrogenase / enoyl-CoA hydratase / 3-hydroxybutyryl-CoA epimerase: LN652_12155.
7. (S)-3-Hydroxytetradecanoyl-CoA <=> 3-Oxotetradecanoyl-CoA. (S)-3-Hydroxytetradecanoyl-CoA + NAD+ <=> 3-Oxotetradecanoyl-CoA + NADH (R04739, EC 1.1.1.35). Catalysed by 3-hydroxyacyl-CoA dehydrogenase / enoyl-CoA hydratase / 3-hydroxybutyryl-CoA epimerase: LN652_12155.
8. 3-Oxotetradecanoyl-CoA <=> Lauroyl-CoA + Acetyl-CoA. Lauroyl-CoA + Acetyl-CoA <=> CoA + 3-Oxotetradecanoyl-CoA (R03858, EC 2.3.1.16). Catalysed by acetyl-CoA acyltransferase: LN652_01605.
9. Lauroyl-CoA => 2-trans-Dodecenoyl-CoA. Lauroyl-CoA + FAD <=> 2-trans-Dodecenoyl-CoA + FADH2 (R03857, EC 1.3.3.6, 1.3.8.7, 1.3.8.8). Catalysed by acyl-CoA oxidase: LN652_15635; acyl-CoA dehydrogenase: LN652_03625, LN652_12110, LN652_19695; long-chain-acyl-CoA dehydrogenase: LN652_17980.
10. 2-trans-Dodecenoyl-CoA <=> (S)-3-Hydroxydodecanoyl-CoA. (S)-3-Hydroxydodecanoyl-CoA <=> 2-trans-Dodecenoyl-CoA + H2O (R04170, EC 4.2.1.17). Catalysed by enoyl-CoA hydratase: LN652_19410, LN652_20340; 3-hydroxyacyl-CoA dehydrogenase / enoyl-CoA hydratase / 3-hydroxybutyryl-CoA epimerase: LN652_12155.
11. (S)-3-Hydroxydodecanoyl-CoA <=> 3-Oxododecanoyl-CoA. (S)-3-Hydroxydodecanoyl-CoA + NAD+ <=> 3-Oxododecanoyl-CoA + NADH + H+ (R04741, EC 1.1.1.35). Catalysed by 3-hydroxyacyl-CoA dehydrogenase / enoyl-CoA hydratase / 3-hydroxybutyryl-CoA epimerase: LN652_12155.
12. 3-Oxododecanoyl-CoA <=> Decanoyl-CoA + Acetyl-CoA. Decanoyl-CoA + Acetyl-CoA <=> CoA + 3-Oxododecanoyl-CoA (R04742, EC 2.3.1.16). Catalysed by acetyl-CoA acyltransferase: LN652_01605.
13. Decanoyl-CoA => trans-Dec-2-enoyl-CoA. Decanoyl-CoA + FAD <=> trans-Dec-2-enoyl-CoA + FADH2 (R04754, EC 1.3.3.6, 1.3.8.7, 1.3.8.8). Catalysed by acyl-CoA oxidase: LN652_15635; acyl-CoA dehydrogenase: LN652_03625, LN652_12110, LN652_19695; long-chain-acyl-CoA dehydrogenase: LN652_17980.
14. trans-Dec-2-enoyl-CoA <=> (S)-Hydroxydecanoyl-CoA. (S)-Hydroxydecanoyl-CoA <=> trans-Dec-2-enoyl-CoA + H2O (R04744, EC 4.2.1.17). Catalysed by enoyl-CoA hydratase: LN652_19410, LN652_20340; 3-hydroxyacyl-CoA dehydrogenase / enoyl-CoA hydratase / 3-hydroxybutyryl-CoA epimerase: LN652_12155.
15. (S)-Hydroxydecanoyl-CoA <=> 3-Oxodecanoyl-CoA. Reaction R04743. No gene is listed for this step.
16. 3-Oxodecanoyl-CoA <=> Octanoyl-CoA + Acetyl-CoA. Octanoyl-CoA + Acetyl-CoA <=> CoA + 3-Oxodecanoyl-CoA (R03778, EC 2.3.1.16). Catalysed by acetyl-CoA acyltransferase: LN652_01605.
17. Octanoyl-CoA => trans-Oct-2-enoyl-CoA. Octanoyl-CoA + FAD <=> trans-Oct-2-enoyl-CoA + FADH2 (R03777, EC 1.3.3.6, 1.3.8.7, 1.3.8.8). Catalysed by acyl-CoA oxidase: LN652_15635; acyl-CoA dehydrogenase: LN652_03625, LN652_12110, LN652_19695; long-chain-acyl-CoA dehydrogenase: LN652_17980.
18. trans-Oct-2-enoyl-CoA <=> (S)-3-Hydroxyoctanoyl-CoA. (S)-3-Hydroxyoctanoyl-CoA <=> trans-Oct-2-enoyl-CoA + H2O (R04746, EC 4.2.1.17). Catalysed by enoyl-CoA hydratase: LN652_19410, LN652_20340; 3-hydroxyacyl-CoA dehydrogenase / enoyl-CoA hydratase / 3-hydroxybutyryl-CoA epimerase: LN652_12155.
19. (S)-3-Hydroxyoctanoyl-CoA <=> 3-Oxooctanoyl-CoA. (S)-3-Hydroxyoctanoyl-CoA + NAD+ <=> 3-Oxooctanoyl-CoA + NADH + H+ (R04745, EC 1.1.1.35). Catalysed by 3-hydroxyacyl-CoA dehydrogenase / enoyl-CoA hydratase / 3-hydroxybutyryl-CoA epimerase: LN652_12155.
20. 3-Oxooctanoyl-CoA <=> Hexanoyl-CoA + Acetyl-CoA. Hexanoyl-CoA + Acetyl-CoA <=> CoA + 3-Oxooctanoyl-CoA (R04747, EC 2.3.1.16). Catalysed by acetyl-CoA acyltransferase: LN652_01605.
21. Hexanoyl-CoA => trans-Hex-2-enoyl-CoA. Hexanoyl-CoA + FAD <=> trans-Hex-2-enoyl-CoA + FADH2 (R04751, EC 1.3.3.6, 1.3.8.7, 1.3.8.8). Catalysed by acyl-CoA oxidase: LN652_15635; acyl-CoA dehydrogenase: LN652_03625, LN652_12110, LN652_19695; long-chain-acyl-CoA dehydrogenase: LN652_17980.
22. trans-Hex-2-enoyl-CoA <=> (S)-Hydroxyhexanoyl-CoA. (S)-Hydroxyhexanoyl-CoA <=> trans-Hex-2-enoyl-CoA + H2O (R04749, EC 4.2.1.17). Catalysed by enoyl-CoA hydratase: LN652_19410, LN652_20340; 3-hydroxyacyl-CoA dehydrogenase / enoyl-CoA hydratase / 3-hydroxybutyryl-CoA epimerase: LN652_12155.
23. (S)-Hydroxyhexanoyl-CoA <=> 3-Oxohexanoyl-CoA. (S)-Hydroxyhexanoyl-CoA + NAD+ <=> 3-Oxohexanoyl-CoA + NADH + H+ (R04748, EC 1.1.1.35). Catalysed by 3-hydroxyacyl-CoA dehydrogenase / enoyl-CoA hydratase / 3-hydroxybutyryl-CoA epimerase: LN652_12155.
24. 3-Oxohexanoyl-CoA <=> Butanoyl-CoA + Acetyl-CoA. Acetyl-CoA + Butanoyl-CoA <=> CoA + 3-Oxohexanoyl-CoA (R01177, EC 2.3.1.16, 2.3.1.9). Catalysed by acetyl-CoA C-acetyltransferase: LN652_01630, LN652_07065, LN652_12160, LN652_20255; acetyl-CoA acyltransferase: LN652_01605.
25. Butanoyl-CoA => Crotonoyl-CoA. Butanoyl-CoA + FAD <=> FADH2 + Crotonoyl-CoA (R01175, EC 1.3.3.6, 1.3.8.7). Catalysed by acyl-CoA oxidase: LN652_15635; acyl-CoA dehydrogenase: LN652_03625, LN652_12110, LN652_19695.
26. Crotonoyl-CoA <=> (S)-3-Hydroxybutanoyl-CoA. (S)-3-Hydroxybutanoyl-CoA <=> Crotonoyl-CoA + H2O (R03026, EC 4.2.1.17). Catalysed by enoyl-CoA hydratase: LN652_19410, LN652_20340; 3-hydroxyacyl-CoA dehydrogenase / enoyl-CoA hydratase / 3-hydroxybutyryl-CoA epimerase: LN652_12155.
27. (S)-3-Hydroxybutanoyl-CoA <=> Acetoacetyl-CoA. (S)-3-Hydroxybutanoyl-CoA + NAD+ <=> Acetoacetyl-CoA + NADH + H+ (R01975, EC 1.1.1.35). Catalysed by 3-hydroxyacyl-CoA dehydrogenase / enoyl-CoA hydratase / 3-hydroxybutyryl-CoA epimerase: LN652_12155.
28. Acetoacetyl-CoA <=> Acetyl-CoA. 2 Acetyl-CoA <=> CoA + Acetoacetyl-CoA (R00238, EC 2.3.1.16, 2.3.1.9). Catalysed by acetyl-CoA C-acetyltransferase: LN652_01630, LN652_07065, LN652_12160, LN652_20255; acetyl-CoA acyltransferase: LN652_01605.

Further reactions:
Hexadecanoic acid <=> Palmitoyl-CoA. ATP + Hexadecanoic acid + CoA <=> AMP + Palmitoyl-CoA + Diphosphate (R01280, EC 6.2.1.3). Catalysed by long-chain-fatty-acid---CoA ligase: LN652_05155, LN652_11000, LN652_12915, LN652_15975, LN652_20530.
(S)-3-Hydroxybutanoyl-CoA <=> (R)-3-Hydroxybutanoyl-CoA (R03276, EC 5.1.2.3). Catalysed by 3-hydroxyacyl-CoA dehydrogenase / enoyl-CoA hydratase / 3-hydroxybutyryl-CoA epimerase: LN652_12155.
Primary alcohol <=> Aldehyde. Primary alcohol + NAD+ <=> Aldehyde + NADH + H+ (R00623, EC 1.1.1.1). Catalysed by alcohol dehydrogenase, propanol-preferring: LN652_09565, LN652_13855.
Aldehyde <=> Fatty acid. Aldehyde + NAD+ + H2O <=> Fatty acid + NADH + H+ (R00631, EC 1.2.1.3). Catalysed by aldehyde dehydrogenase (NAD+): LN652_15580, LN652_18330.

This pathway is Fatty acid degradation - Nocardioides okcheonensis.
KEGG pathway noq00071
Class: Metabolism > Lipid metabolism

Modules complete in this genome:
beta-Oxidation, acyl-CoA synthesis (M00086)
beta-Oxidation (M00087)
